Fam98a
Organism: Rattus norvegicus (translated from human by orthology)
Evidence: text mining, prediction, high-throughput screens or automatic expansion of pathway diagrams; not curated as such by hand
Identifier: Q5FWT1
Protein name: Protein TSLIG3A

Text-mined or predicted regulation:
- Transcription factors without a cited paper, each regulates transcription of Fam98a: A0A8I5ZMQ8, Ets1, Foxa1, Tal1 [PAZAR, DoRothEA confidence D]; Nrf1 [ENCODE-proximal]